A KEGG organism pathway
Organism: Furfurilactobacillus cerevisiae (Prokaryotes > Bacteria > Bacilli > Furfurilactobacillus)
The steps and any description are KEGG's general ones. This genome's genes are matched to them by orthology.
Only part of this genome's gene assignments is listed here.

## Reactions
* Glycolaldehyde <=> Glycolate. Glycolaldehyde + NAD+ + H2O <=> Glycolate + NADH + H+ (R01333, EC 1.2.1.21). Catalysed by lactaldehyde dehydrogenase / glycolaldehyde dehydrogenase: aldA (ABUE36_12910).

Name of this pathway: Glyoxylate and dicarboxylate metabolism - Furfurilactobacillus cerevisiae
KEGG pathway fcq00630
Class: Metabolism > Carbohydrate metabolism
